Clusters of the STRING functional association network
Organism: Idiomarina abyssalis
Each line gives the genes, then the name.

SFT39793.1, SFT39824.1, SFT39836.1, SFT50138.1, SFT65344.1, SFT74290.1, SFT74644.1, SFT74654.1, SFT74664.1, SFT77431.1, SFT77479.1, SFT77528.1, SFT77551.1, SFT82752.1, SFT82765.1, SFT82777.1, SFT82790.1, SFT82821.1, dtd, SFT82854.1 -> Mixed, incl. N-acetyltransferase activity, and MgtC family
SFT39793.1, SFT39824.1, SFT39836.1, SFT50138.1, SFT65344.1, SFT74290.1, SFT74644.1, SFT74654.1, SFT74664.1, SFT77431.1, SFT77479.1, SFT77528.1, SFT77551.1 -> Mostly uncharacterized, incl. AMP nucleosidase activity, and Sulfur compound transmembrane transporter activity
SFT39793.1, SFT39824.1, SFT39836.1, SFT77431.1, SFT77479.1, SFT77528.1, SFT77551.1 -> Mixed, incl. DNA topoisomerase type I (single strand cut, ATP-independent) activity, and Oxidoreductase activity, acting on the CH-NH group of donors, NAD or NADP as acceptor
SFT50138.1, SFT65344.1, SFT74290.1, SFT74644.1, SFT74654.1, SFT74664.1 -> Mixed, incl. AMP nucleosidase activity, and Sulfur compound transmembrane transporter activity
SFT82752.1, SFT82765.1, SFT82777.1, SFT82790.1, SFT82821.1, dtd, SFT82854.1 -> Mixed, incl. MgtC family, and Protein tetramerization
SFT44061.1, glyS, glyQ, SFT65044.1, SFT65059.1 -> glycyl-tRNA aminoacylation, and Methyladenine glycosylase
SFT37443.1, SFT37460.1, SFT37474.1, SFT37489.1, SFT37504.1, SFT37523.1, SFT39260.1, SFT41523.1, SFT50926.1, SFT50980.1, SFT57138.1, SFT57169.1, SFT60844.1, SFT60866.1, SFT60881.1, SFT60903.1, SFT60938.1, SFT61000.1, SFT61018.1, SFT66308.1, SFT66971.1, SFT66985.1, SFT74724.1, SFT74736.1, SFT83445.1, SFT83460.1 -> Mostly uncharacterized, incl. Phospholipid methyltransferase , and Ligase activity, forming nitrogen-metal bonds
SFT37443.1, SFT37460.1, SFT37474.1, SFT37489.1, SFT37504.1, SFT37523.1, SFT50926.1, SFT50980.1, SFT66308.1, SFT66971.1, SFT66985.1, SFT83445.1, SFT83460.1 -> Mixed, incl. Ligase activity, forming nitrogen-metal bonds, and Olefin metabolic process
SFT39940.1, msrA, SFT45030.1, SFT45783.1, SFT52070.1, SFT67885.1, dsbD, SFT73706.1, SFT74076.1, msrA-2, SFT78661.1 -> Oxidoreductase activity, acting on a sulfur group of donors, and Thioredoxin-like
SFT37443.1, SFT37460.1, SFT37474.1, SFT37504.1, SFT37523.1 -> Ligase activity, forming nitrogen-metal bonds, and Primary alcohol metabolic process
SFT39940.1, msrA, SFT45030.1, SFT67885.1, dsbD, msrA-2 -> Peptide-methionine (S)-S-oxide reductase activity, and Thioredoxin-like
SFT66308.1, SFT66971.1, SFT66985.1, SFT83445.1, SFT83460.1 -> Mixed, incl. Olefin metabolic process, and Transcriptional regulator
SFT60844.1, SFT60866.1, SFT60881.1, SFT60903.1, SFT60938.1 -> Mixed, incl. Cytochrome C, and Serine carboxypeptidase
SFT70209.1, rimK, SFT70232.1, SFT70247.1, SFT70262.1, SFT70277.1, SFT87123.1, SFT87133.1, SFT87144.1, SFT87157.1, SFT87231.1 -> Mixed, incl. Transcription elongation factor, GreA/GreB, C-term, and Ribosomal protein L11 methyltransferase (PrmA)
SFT70209.1, rimK, SFT70232.1, SFT70247.1, SFT70262.1, SFT70277.1 -> Mixed, incl. Ribosomal protein L11 methyltransferase (PrmA), and Succinylglutamate desuccinylase / Aspartoacylase family
SFT37706.1, SFT37723.1, SFT37797.1, SFT41253.1, SFT41271.1, SFT41290.1, SFT41310.1, SFT41335.1, SFT41361.1, SFT49985.1, SFT73311.1, SFT73321.1, SFT73356.1, SFT74302.1, SFT74514.1, SFT74524.1, SFT74536.1, SFT74549.1, SFT74560.1, SFT88801.1 -> Mixed, incl. Secondary active transmembrane transporter activity, and Glutathione metabolism
SFT37706.1, SFT37723.1, SFT37797.1, SFT49985.1, SFT73356.1, SFT74302.1, SFT74514.1, SFT74524.1, SFT74536.1, SFT74549.1, SFT74560.1, SFT88801.1 -> Mixed, incl. Sodium:dicarboxylate symporter family, and Na+/H+ antiporter family
SFT37706.1, SFT37723.1, SFT37797.1, SFT49985.1, SFT73356.1, SFT74302.1, SFT88801.1 -> Mixed, incl. Sodium:dicarboxylate symporter family, and Na+/H+ antiporter family
SFT74514.1, SFT74524.1, SFT74536.1, SFT74549.1, SFT74560.1 -> Mixed, incl. Amino acid permease, and Phosphonate and phosphinate metabolism
SFT41271.1, SFT41290.1, SFT41310.1, SFT41335.1, SFT41361.1 -> Hydrolase activity, acting on carbon-nitrogen (but not peptide) bonds, in cyclic amides, and Glutathione metabolism
SFT39573.1, SFT39590.1, SFT39607.1, SFT39625.1, SFT39642.1, SFT39657.1, SFT39671.1, SFT39684.1, SFT39700.1, SFT39977.1, SFT41028.1, SFT41047.1, SFT41072.1, SFT42484.1, SFT42505.1, SFT46083.1, SFT46106.1, SFT46128.1, SFT46148.1, SFT46167.1, SFT46184.1, selD, SFT46223.1, SFT46257.1, SFT46280.1, SFT46294.1, SFT46314.1, SFT46334.1, SFT60123.1, SFT60585.1, SFT64512.1, SFT64527.1, SFT67009.1, SFT67025.1, SFT67039.1, SFT67053.1, SFT67065.1, SFT73928.1, SFT74768.1, SFT74782.1, SFT74829.1, SFT84342.1, SFT84363.1, SFT84387.1, SFT84407.1 -> Mostly uncharacterized, incl. Organic anion transmembrane transporter activity, and Selenium
SFT39573.1, SFT39590.1, SFT39607.1, SFT39625.1, SFT39642.1, SFT39657.1, SFT39671.1, SFT39684.1, SFT39700.1, SFT46083.1, SFT46106.1, SFT46128.1, SFT46148.1, SFT46167.1, SFT46184.1, selD, SFT46223.1, SFT46257.1, SFT46280.1, SFT46294.1, SFT46314.1, SFT46334.1, SFT60123.1, SFT60585.1 -> Mostly uncharacterized, incl. Selenium, and Bacterial PH domain
SFT39573.1, SFT39590.1, SFT39607.1, SFT39625.1, SFT39642.1, SFT39657.1, SFT39671.1, SFT39684.1, SFT39700.1, SFT46257.1, SFT60123.1, SFT60585.1 -> Mixed, incl. Bacterial PH domain, and Methyltransferase domain
SFT39642.1, SFT39657.1, SFT39671.1, SFT39684.1, SFT39700.1 -> Mixed, incl. Monooxygenase activity, and Ribosome binding
SFT45783.1, SFT52070.1, SFT73706.1, SFT74076.1, SFT78661.1 -> Pyridine nucleotide-disulphide oxidoreductase, and Tetratricopeptide repeat
SFT39573.1, SFT39590.1, SFT39607.1, SFT60123.1, SFT60585.1 -> Bacterial PH domain, and Methyltransferase domain
SFT46083.1, SFT46106.1, SFT46128.1, SFT46148.1, SFT46167.1, SFT46184.1, selD, SFT46223.1 -> Mixed, incl. Selenium, and Ammonia ligase activity
SFT39977.1, SFT41028.1, SFT41047.1, SFT41072.1, SFT42484.1, SFT42505.1, SFT64512.1, SFT64527.1, SFT67009.1, SFT67025.1, SFT67039.1, SFT67053.1, SFT67065.1, SFT73928.1, SFT74768.1, SFT74782.1, SFT74829.1, SFT84342.1, SFT84363.1, SFT84387.1, SFT84407.1 -> Mostly uncharacterized, incl. Amino acid transport, and Patched family
SFT41028.1, SFT41047.1, SFT41072.1, SFT64512.1, SFT64527.1, SFT67009.1, SFT67025.1, SFT67039.1, SFT67053.1, SFT67065.1, SFT73928.1, SFT84342.1, SFT84363.1, SFT84387.1, SFT84407.1 -> Mostly uncharacterized, incl. Patched family, and Tail specific protease
SFT67009.1, SFT67025.1, SFT67039.1, SFT67053.1, SFT67065.1, SFT73928.1, SFT84342.1, SFT84363.1, SFT84387.1, SFT84407.1 -> Mixed, incl. Patched family, and Helix_turn_helix, Arsenical Resistance Operon Repressor
SFT67009.1, SFT67025.1, SFT67039.1, SFT67053.1, SFT67065.1 -> Mixed, incl. Patched family, and Helix_turn_helix, Arsenical Resistance Operon Repressor
SFT41028.1, SFT41047.1, SFT41072.1, SFT64512.1, SFT64527.1 -> Mixed, incl. Tail specific protease, and Secretion of lysosomal enzymes
SFT39977.1, SFT42484.1, SFT42505.1, SFT74768.1, SFT74782.1, SFT74829.1 -> Amino acid transport, and Transmembrane helix
SFT41129.1, SFT41150.1, SFT41167.1, SFT41184.1, SFT45325.1, SFT45347.1, SFT45366.1, SFT45388.1, SFT50090.1, SFT50106.1, SFT50122.1, SFT52173.1, SFT52187.1, SFT57687.1, SFT57703.1, SFT57731.1, SFT66008.1, SFT66024.1, SFT66042.1, SFT66853.1, SFT66871.1, SFT66887.1, SFT66912.1, SFT66930.1, SFT73740.1, SFT73750.1, SFT73762.1, SFT73774.1, SFT84867.1, SFT84883.1 -> Mostly uncharacterized, incl. Pilus assembly, and Curlin associated repeat
SFT41129.1, SFT41150.1, SFT41167.1, SFT41184.1, SFT45325.1, SFT45347.1, SFT45366.1, SFT45388.1, SFT52173.1, SFT52187.1, SFT57687.1, SFT57703.1, SFT57731.1, SFT66008.1, SFT66024.1, SFT66042.1, SFT66853.1, SFT66871.1, SFT66887.1, SFT66912.1, SFT66930.1, SFT84867.1, SFT84883.1 -> Mixed, incl. Pilus assembly, and Curlin associated repeat
SFT52173.1, SFT52187.1, SFT57687.1, SFT57703.1, SFT57731.1, SFT66008.1, SFT66024.1, SFT66042.1, SFT66853.1, SFT66871.1, SFT66887.1, SFT66912.1, SFT66930.1 -> Mixed, incl. Pilus assembly, and Curlin associated repeat
SFT66853.1, SFT66871.1, SFT66887.1, SFT66912.1, SFT66930.1 -> Curlin associated repeat, and Pilus assembly
SFT57687.1, SFT57703.1, SFT57731.1, SFT66008.1, SFT66024.1, SFT66042.1 -> Mixed, incl. S-methyltransferase activity, and ABC-2 family transporter protein
SFT45325.1, SFT45347.1, SFT45366.1, SFT45388.1, SFT84867.1, SFT84883.1 -> Mixed, incl. Regulation of cell killing, and Prokaryotic cytochrome b561
SFT50090.1, SFT50106.1, SFT50122.1, SFT73740.1, SFT73750.1, SFT73762.1, SFT73774.1 -> Mixed, incl. Middle or third domain of peptidase_M16, and Fluorobenzoate degradation
